Organism: Malus domestica
Source: MapMan bin assignment (PLAZA 5.0)

Genes assigned to this bin (2):
- MD13G1147400
- MD16G1145800

MapMan bin: Cellular respiration > tricarboxylic acid cycle > 2-oxoglutarate dehydrogenase complex > dihydrolipoamide dehydrogenase component E3
Identifier: 2.3.4.3
Parent bin: Cellular respiration > tricarboxylic acid cycle > 2-oxoglutarate dehydrogenase complex
